# DNA replication - Solibacillus silvestris StLB046
KEGG pathway siv03030
Organism: Solibacillus silvestris StLB046 (Prokaryotes > Bacteria > Bacilli > Solibacillus)
Derived from the reference map by orthology, which does not show that the pathway is active here.
Class: Genetic Information Processing > Replication and repair

## Genes
* SSIL_0494: NAD-dependent DNA ligase [K01972; EC 6.5.1.2]
* SSIL_2856: DNA primase [K02316; EC 2.7.7.101]
* SSIL_1198: DNA polymerase I [K02335; EC 2.7.7.7]
* SSIL_1177: DNA polymerase III, alpha subunit [K02337; EC 2.7.7.7]
* dnaN (SSIL_0103): DNA polymerase sliding clamp subunit [K02338; EC 2.7.7.7]
* SSIL_1531: DNA polymerase III, delta subunit [K02340; EC 2.7.7.7]
* SSIL_0051: ATPase [K02341; EC 2.7.7.7]
* SSIL_0945: DNA polymerase III, alpha subunit [K02342; EC 2.7.7.7]
* SSIL_0062: DNA polymerase III, gamma/tau subunits [K02343; EC 2.7.7.7]
* SSIL_0121: single-stranded DNA-binding protein [K03111]
* SSIL_3355: single-stranded DNA-binding protein [K03111]
* SSIL_3013: ribonuclease HII [K03470; EC 3.1.26.4]
* SSIL_1245: ribonuclease HIII [K03471; EC 3.1.26.4]
* SSIL_2957: DNA polymerase III, alpha subunit [K03763; EC 2.7.7.7]
